Organism: Rattus norvegicus (translated from human by orthology)

Regulation collected from pathway and interaction resources:
E2f2 activates [this gene product] [ACSN, SPIKE; PMID 15731768, 18319725]
E2f3 activates [this gene product] [ACSN, SPIKE; PMID 15731768, 18319725]
Signalling regulators without a cited paper, each activates [this gene product]: A0A8I5ZQ88, A1bgl1 [Cui2007, Wang]
Signalling regulators without a cited paper, each inhibits [this gene product]: A6I2C5 [Cui2007, Wang]
E2f2 induces transcription of [this gene product] [ExTRI, NTNU.Curated, TFactS, DoRothEA confidence D; PMID 15731768]
Binding partners, no direction known: A6IUK8 [HPRD, SPIKE; PMID 14729977]; Apc [SPIKE; PMID 20936779]; Cdc5l [HuRI, IntAct, SPIKE; PMID 17043677, 31413325, 32296183, 17145710]; Plekha5 [SPIKE; PMID 20936779]; Ppp1ca [HINT, HPRD, HuRI, IntAct, Lit-BM-17, SPIKE; PMID 21998301, 22321011, 23088536, 24366813, 28330616, 33961781, 15231748, 32296183, 26186194]; Ppp1cb [HINT, LMPID; PMID 24366813, 27880917, 28330616, 33961781, 23088536]; Ppp1cc [HINT, Lit-BM-17; PMID 21382349, 21998301, 23080069, 24366813, 28330616, 33961781, 26186194]; Rassf8 [HINT, HuRI, IntAct; PMID 24366813, 33961781, 32296183]; Tp63 [HPRD, SPIKE; PMID 14729977]

Target: Ppp1r13b
Identifier: A0A8I6A8S6